# LOC105162277 targets

Organism: Sesamum indicum
Source: PlantRegMap
Method: promoter motif matches that lie in conserved elements or pass the FunTFBS conservation filter

Targets with a functional binding site (FunTFBS) (1):
TRNAI-AAU

Targets with a motif in a conserved element (14):
LOC105157513, LOC105161278, LOC105164495, LOC105167873, LOC105168212, LOC105168213, LOC105169547, LOC105170065, LOC105173939, LOC105174165, LOC105175579, LOC105176313, LOC105176504, LOC105177061

Product: NAC domain-containing protein 92
